KBase model GCF_000993805.1: Pantothenate and CoA biosynthesis
Organism: Infirmifilum uzonense
11 reactions and 2 genes.
The model file names no subsystems; reactions are grouped by the subsystem or pathway that their identifiers have in BiGG, VMH, KEGG or MetaCyc, so a group may be only a fragment of its pathway.

1. pyruvate:pyruvate acetaldehydetransferase (decarboxylating) (rxn00003_c0), EC 2.2.1.6
   2 Pyruvate + H+ -> CO2 + ALCTT  (cytosol)

2. 2,3-Dihydroxy-3-methylbutanoate:NADP+ oxidoreductase (isomerizing) (rxn02186_c0), EC 1.1.1.86
   NADPH + H+ + ALCTT -> NADP + 2,3-Dihydroxy-isovalerate  (cytosol)

3. 2,3-Dihydroxy-3-methylbutanoate hydro-lyase (rxn00898_c0), EC 4.2.1.9
   2,3-Dihydroxy-isovalerate -> H2O + 3-Methyl-2-oxobutanoate  (cytosol)

4. (R)-Pantoate:NADP+ 2-oxidoreductase (rxn01790_c0), EC 1.1.1.169
   NADPH + H+ + 2-Dehydropantoate -> NADP + Pantoate  (cytosol)

5. Pantothenate amidohydrolase (rxn01792_c0), EC 3.5.1.22
   beta-Alanine + Pantoate -> H2O + PAN  (cytosol)

6. ATP:pantothenate 4'-phosphotransferase (rxn12510_c0), EC 2.7.1.33
   ATP + PAN -> ADP + H+ + 4-phosphopantothenate  (cytosol)

7. (R)-4'-Phosphopantothenate:L-cysteine ligase (rxn12512_c0), EC 6.3.2.5, 6.3.2.51
   ATP + L-Cysteine + 4-phosphopantothenate -> PPi + AMP + 2 H+ + (R)-4'-Phosphopantothenoyl-L-cysteine  (cytosol)

8. N-[(R)-4'-Phosphopantothenoyl]-L-cysteine carboxy-lyase (rxn02341_c0), EC 4.1.1.36
   H+ + (R)-4'-Phosphopantothenoyl-L-cysteine -> CO2 + Phosphopantetheine  (cytosol)

9. ATP:pantetheine-4'-phosphate adenylyltransferase (rxn02175_c0), EC 2.7.7.3
   ATP + Phosphopantetheine <-> PPi + Dephospho-CoA  (cytosol)
   Genes: MA03_RS07505

10. ATP:dephospho-CoA 3'-phosphotransferase (rxn00100_c0), EC 2.7.1.24
   ATP + Dephospho-CoA -> ADP + CoA + H+  (cytosol)
   Genes: MA03_RS06095

11. [Acyl-carrier-protein] 4'-pantetheine-phosphohydrolase (rxn06022_c0), EC 3.1.4.14
   2 H+ + Phosphopantetheine + apo-ACP -> H2O + ACP  (cytosol)

Genes: MA03_RS06095, MA03_RS07505